Dimethylallyl diphosphate biosynthesis in Halorubrum cibi

Class: Isoprenoid biosynthesis. Proteins placed by automatic annotation (unreviewed entries).

Sub-pathway: dimethylallyl diphosphate from isopentenyl diphosphate
Step 1 of 1: isopentenyl-diphosphate Delta-isomerase (EC 5.3.3.2). Genes: idi (SAMN06264867_10271, A0A521B7M6)
  isopentenyl diphosphate = dimethylallyl diphosphate [RHEA:23284]
